L-leucine biosynthesis in Oryzicola mucosus

Class: Amino-acid biosynthesis. Proteins placed by automatic annotation (unreviewed entries).

Sub-pathway: L-leucine from 3-methyl-2-oxobutanoate
Step 1 of 4: 2-isopropylmalate synthase (EC 2.3.3.13). Genes: leuA (ICI42_07465, A0A8J6PMQ2)
  3-methyl-2-oxobutanoate + acetyl-CoA + H2O = (2S)-2-isopropylmalate + CoA + H(+) [RHEA:21524]
Step 2 of 4: 3-isopropylmalate dehydratase (EC 4.2.1.33). Genes: leuC (ICI42_05140, A0A8J6PHA1), leuD (ICI42_05475, A0A8J6PTZ9)
  (2R,3S)-3-isopropylmalate = (2S)-2-isopropylmalate [RHEA:32287]
Step 3 of 4: 3-isopropylmalate dehydrogenase (EC 1.1.1.85). Genes: leuB (ICI42_05360, A0A8J6PMP3)
  (2R,3S)-3-isopropylmalate + NAD(+) = 4-methyl-2-oxopentanoate + CO2 + NADH [RHEA:32271]
Step 4 of 4: branched-chain-amino-acid transaminase (EC 2.6.1.42). Genes: ICI42_14870 (A0A8J6PLV0)
  L-leucine + 2-oxoglutarate = 4-methyl-2-oxopentanoate + L-glutamate [RHEA:18321]
  L-isoleucine + 2-oxoglutarate = (S)-3-methyl-2-oxopentanoate + L-glutamate [RHEA:24801]
  L-valine + 2-oxoglutarate = 3-methyl-2-oxobutanoate + L-glutamate [RHEA:24813]
Step 4 of 4: branched-chain-amino-acid transaminase (EC 2.6.1.42). Genes: ilvE (ICI42_07840, A0A8J6PMT3)
  L-isoleucine + 2-oxoglutarate = (S)-3-methyl-2-oxopentanoate + L-glutamate [RHEA:24801]
  L-leucine + 2-oxoglutarate = 4-methyl-2-oxopentanoate + L-glutamate [RHEA:18321]
  L-valine + 2-oxoglutarate = 3-methyl-2-oxobutanoate + L-glutamate [RHEA:24813]
